MapMan bin: Cell cycle organisation > cell cycle control > cyclin-dependent regulation > cyclin activities > cyclin (CYCP)
Species: Trifolium pratense
Database: MapMan bin assignment (PLAZA 5.0)
Identifier: 13.1.1.1.7
Parent bin: Cell cycle organisation > cell cycle control > cyclin-dependent regulation > cyclin activities

Genes assigned to this bin (8):
- TPR.G4948
- TPR.G4218
- TPR.G34773
- TPR.G19461
- TPR.G32135
- TPR.G25214
- TPR.G9928
- TPR.G39065
